# Sulfur metabolism - Sediminicurvatus halobius
KEGG pathway shai00920
Organism: Sediminicurvatus halobius (Prokaryotes > Bacteria > other Gammaproteobacteria > Sediminicurvatus)
Derived from the reference map by orthology, which does not show that the pathway is active here.
Class: Metabolism > Energy metabolism

Sulfur is an essential element for life and the metabolism of organic sulfur compounds plays an important role in the global sulfur cycle. Sulfur occurs in various oxidation states ranging from +6 in sulfate to -2 in sulfide (H2S). Sulfate reduction can occur in both an energy consuming assimilatory pathway and an energy producing dissimilatory pathway. The assimilatory pathway, which is found in a wide range of organisms, produces reduced sulfur compounds for the biosynthesis of S-containing amino acids and does not lead to direct excretion of sulfide. In the dissimilatory pathway, which is restricted to obligatory anaerobic bacterial and archaeal lineages, sulfate (or sulfur) is the terminal electron acceptor of the respiratory chain producing large quantities of inorganic sulfide. Both pathways start from the activation of sulfate by reaction with ATP to form adenylyl sulfate (APS). In the assimilatory pathway APS is converted to 3'-phosphoadenylyl sulfate (PAPS) and then reduced to sulfite, and sulfite is further reduced to sulfide by the assimilatory sulfite reductase. In the dissimilatory pathway APS is directly reduced to sulfite, and sulfite is further reduced to sulfide by the dissimilatory sulfite reductase. The capacity for oxidation of sulfur is quite widespread among bacteria and archaea, comprising phototrophs and chemolithoautotrophs. The SOX (sulfur-oxidation) system is a well-known sulfur oxidation pathway and is found in both photosynthetic and non-photosynthetic sulfur-oxidizing bacteria. Green sulfur bacteria and purple sulfur bacteria carry out anoxygenic photosynthesis with reduced sulfur compounds such as sulfide and elemental sulfur, as well as thiosulfate (in some species with the SOX system), as the electron donor for photoautotrophic growth. In some chemolithoautotrophic sulfur oxidizers (such as Thiobacillus denitrificans), it has been suggested that dissimilatory sulfur reduction enzymes operate in the reverse direction, forming a sulfur oxidation pathway from sulfite to APS and then to sulfate.

Cysteine biosynthesis, serine => cysteine (module M00021, complete in this genome):
1) L-Serine => O-Acetyl-L-serine. L-Serine + Acetyl-CoA <=> O-Acetyl-L-serine + CoA (R00586, EC 2.3.1.30). Catalysed by serine O-acetyltransferase: cysE (LMH63_13115).
2) O-Acetyl-L-serine + Hydrogen sulfide => L-Cysteine. O-Acetyl-L-serine + Hydrogen sulfide <=> L-Cysteine + Acetate (R00897, EC 2.5.1.47). Catalysed by cysteine synthase: LMH63_06530.

Assimilatory sulfate reduction, sulfate => H2S (module M00176, partly present):
1) Sulfate <=> Adenylyl sulfate. ATP + Sulfate <=> Diphosphate + Adenylyl sulfate (R00529, EC 2.7.7.4). Catalysed by sulfate adenylyltransferase: LMH63_03585.
2) Adenylyl sulfate => 3'-Phosphoadenylyl sulfate. Reaction R00509. No gene is listed for this step.
3) 3'-Phosphoadenylyl sulfate => Sulfite. Thioredoxin + 3'-Phosphoadenylyl sulfate <=> Thioredoxin disulfide + Sulfite + Adenosine 3',5'-bisphosphate (R02021, EC 1.8.4.8). Catalysed by phosphoadenosine phosphosulfate reductase: LMH63_05720.
4) Sulfite <=> Hydrogen sulfide. Hydrogen sulfide + 3 NADP+ + 3 H2O <=> Sulfite + 3 NADPH + 3 H+ (R00858, EC 1.8.1.2). Catalysed by sulfite reductase (NADPH) flavoprotein alpha-component: LMH63_01645, LMH63_12465; sulfite reductase (NADPH) hemoprotein beta-component: LMH63_12460.

Further reactions:
* 3-(Methylthio)propanoyl-CoA => 3-(Methylthio)acryloyl-CoA. 3-(Methylthio)propanoyl-CoA + Acceptor <=> 3-(Methylthio)acryloyl-CoA + Reduced acceptor (R11130, EC 1.3.99.41). Catalysed by 3-(methylsulfanyl)propanoyl-CoA dehydrogenase: LMH63_06740.
* 3'-Phosphoadenylyl sulfate => Adenylyl sulfate. 3'-Phosphoadenylyl sulfate + H2O <=> Adenylyl sulfate + Orthophosphate (R00508, EC 3.1.3.7). Catalysed by 3'(2'), 5'-bisphosphate nucleotidase: cysQ (LMH63_16440).
* O-Succinyl-L-homoserine + Hydrogen sulfide => Succinate + L-Homocysteine. O-Succinyl-L-homoserine + Hydrogen sulfide <=> L-Homocysteine + Succinate (R01288, EC 2.5.1.-). Catalysed by O-succinylhomoserine sulfhydrylase: LMH63_04945.
* Sulfite => Sulfate. Sulfite + Quinone + H2O <=> Sulfate + Hydroquinone (R11487, EC 1.8.5.6). Catalysed by sulfite dehydrogenase (quinone) subunit SoeA: LMH63_05675; sulfite dehydrogenase (quinone) subunit SoeC: LMH63_05685.
* Thiosulfate => Sulfite. Thiosulfate + Cyanide ion <=> Sulfite + Thiocyanate (R01931, EC 2.8.1.1). Catalysed by thiosulfate/3-mercaptopyruvate sulfurtransferase: LMH63_00245, LMH63_01155, LMH63_07070, LMH63_18000.
* L-Homoserine => O-Succinyl-L-homoserine. Succinyl-CoA + L-Homoserine <=> CoA + O-Succinyl-L-homoserine (R01777, EC 2.3.1.46). Catalysed by homoserine O-acetyltransferase/O-succinyltransferase: LMH63_01700.

Other genes on the map:
* tauA (LMH63_06280): taurine ABC transporter substrate-binding protein [K15551]
* LMH63_06270: ABC transporter permease subunit [K15552]
* LMH63_06275: ATP-binding cassette domain-containing protein [K10831; EC 7.6.2.7]
* LMH63_06770: ABC transporter substrate-binding protein [K15553]
* LMH63_06780: ABC transporter permease [K15554]
* LMH63_06775: ABC transporter ATP-binding protein [K15555; EC 7.6.2.14]

Modules complete in this genome:
* Cysteine biosynthesis, serine => cysteine (M00021)
